A KEGG organism pathway
Organism: Corynebacterium rhinophilum (Prokaryotes > Bacteria > Actinomycetota > Corynebacterium)
The steps and any description are KEGG's general ones. This genome's genes are matched to them by orthology.
Only part of this genome's gene assignments is listed here.

Genes:
secA (QP973_003320): preprotein translocase subunit SecA [K03070; EC 7.4.2.8]
secA2 (QP973_006240): preprotein translocase subunit SecA [K03070; EC 7.4.2.8]
secE (QP973_001905): preprotein translocase subunit SecE [K03073]
secF (QP973_007155): preprotein translocase subunit SecF [K03074]
secG (QP973_006775): preprotein translocase subunit SecG [K03075]
secY (QP973_002320): preprotein translocase subunit SecY [K03076]
ffh (QP973_007960): signal recognition particle subunit SRP54 [K03106; EC 3.6.5.4]
ftsY (QP973_008005): fused signal recognition particle receptor [K03110]
tatA (QP973_006395): sec-independent protein translocase protein TatA [K03116]
tatC (QP973_006390): sec-independent protein translocase protein TatC [K03118]
yajC (QP973_007165): preprotein translocase subunit YajC [K03210]
yidC (QP973_011785): YidC/Oxa1 family membrane protein insertase [K03217]
yidC (QP973_012230): YidC/Oxa1 family membrane protein insertase [K03217]

Name of this pathway: Bacterial secretion system - Corynebacterium rhinophilum
KEGG pathway crhn03070
Class: Environmental Information Processing > Membrane transport

Gram-negative bacteria secrete a wide range of proteins whose functions include biogenesis of organelles, such as pilli and flagella, nutrient acquisition, virulence, and efflux of drugs and other toxins. Six distinct secretion systems have been shown to mediate protein export through the inner and outer membranes of Gram-negative bacteria. These pathways are highly conserved throughout the Gram-negative bacterial species. In Gram-positive bacteria, secreted proteins are commonly translocated across the single membrane by the Sec pathway or the two-arginine (Tat) pathway.
